Cysteine biosynthesis in Aquincola tertiaricarbonis RN12

Genome GCF_023573145.1 (Betaproteobacteria); 5 of 8 orthologous groups present.

- CysN, Sulfate adenylyltransferase large subunit (COG2895; EC 2.7.7.4): MW290_RS19385 (WP_250199326.1, 429 aa)
  sulfate + ATP + H(+) = adenosine 5'-phosphosulfate + diphosphate
- CysH, Phosphoadenylyl sulfate (PAPS) reductase (COG0175; EC 1.8.4.8): MW290_RS19390 (WP_250199327.1, 322 aa), MW290_RS19395 (WP_250199328.1, 248 aa), MW290_RS24740 (WP_250197007.1, 236 aa)
  [thioredoxin]-disulfide + sulfite + adenosine 3',5'-bisphosphate + 2 H(+) = [thioredoxin]-dithiol + 3'-phosphoadenylyl sulfate
- CysI, Sulfite reductase beta subunit (hemoprotein) (COG0155; EC 1.8.1.2): MW290_RS19405 (WP_250199330.1, 563 aa)
  hydrogen sulfide + 3 NADP(+) + 3 H2O = sulfite + 3 NADPH + 4 H(+)
- CysE, Serine acetyltransferase (COG1045; EC 2.3.1.30): MW290_RS09280 (WP_250196635.1, 304 aa), MW290_RS22470 (WP_250199880.1, 259 aa), MW290_RS27430 (WP_250197530.1, 191 aa)
  L-serine + acetyl-CoA = O-acetyl-L-serine + CoA
- CysK, Cysteine synthase (COG0031; EC 2.5.1.47): MW290_RS16155 (WP_250198743.1, 306 aa), MW290_RS17590 (WP_250198999.1, 301 aa)
  O-acetyl-L-serine + hydrogen sulfide = L-cysteine + acetate
Not found in this genome: MET3 (COG2046), CysC (COG0529), CysJ (COG0369)
